Protoporphyrin-IX biosynthesis in Globisporangium ultimum DAOM BR144

Class: Porphyrin-containing compound metabolism. Proteins placed by automatic annotation (unreviewed entries).

Sub-pathway: coproporphyrinogen-III from 5-aminolevulinate
Step 1 of 4: porphobilinogen synthase (EC 4.2.1.24). Genes: PYU1_G006195 (K3WML5)
  2 5-aminolevulinate = porphobilinogen + 2 H2O + H(+) [RHEA:24064]
Step 2 of 4: hydroxymethylbilane synthase (EC 2.5.1.61). Genes: PYU1_G000231 (K3W5J0)
  4 porphobilinogen + H2O = hydroxymethylbilane + 4 NH4(+) [RHEA:13185]
Step 3 of 4: uroporphyrinogen-III synthase (EC 4.2.1.75). Genes: PYU1_G010875 (K3X0Z9)
  hydroxymethylbilane = uroporphyrinogen III + H2O [RHEA:18965]
Step 4 of 4: uroporphyrinogen decarboxylase (EC 4.1.1.37). Genes: PYU1_G004082 (K3WGK1)
  uroporphyrinogen III + 4 H(+) = coproporphyrinogen III + 4 CO2 [RHEA:19865]
  uroporphyrinogen I + 4 H(+) = coproporphyrinogen I + 4 CO2 [RHEA:31239]

Sub-pathway: protoporphyrin-IX from protoporphyrinogen-IX
Step 1 of 1: protoporphyrinogen oxidase (EC 1.3.3.4). Genes: PYU1_G012034 (K3X4B1)
  protoporphyrinogen IX + 3 O2 = protoporphyrin IX + 3 H2O2 [RHEA:25576]

Not placed at a step:
Other members. Genes: PYU1_G000229 (K3W5I8), PYU1_G004974 (K3WJ43)
